# RNA biosynthesis > RNA polymerase II-dependent transcription > transcription co-activation > MEDIATOR complex > tail module

Organism: Beta vulgaris subsp. vulgaris
Source: MapMan bin assignment (MapMan store resource 534)

RNA biosynthesis > RNA polymerase II-dependent transcription > transcription co-activation > MEDIATOR complex > tail module > component MED2/MED29/MED32 (3):
- bv1_016080_jghi
- bv9_211210_ooqk
- bv1_001640_shuh

RNA biosynthesis > RNA polymerase II-dependent transcription > transcription co-activation > MEDIATOR complex > tail module > component MED3/MED27 (1):
- bv9_211680_ioon

RNA biosynthesis > RNA polymerase II-dependent transcription > transcription co-activation > MEDIATOR complex > tail module > component MED5/MED24/MED33 (2):
- bv5_124130_mofi
- bv7_162850_xszu

RNA biosynthesis > RNA polymerase II-dependent transcription > transcription co-activation > MEDIATOR complex > tail module > component MED14 (1):
bv4_082280_jwgm

RNA biosynthesis > RNA polymerase II-dependent transcription > transcription co-activation > MEDIATOR complex > tail module > component MED15 (1):
bv2_038450_imdg

RNA biosynthesis > RNA polymerase II-dependent transcription > transcription co-activation > MEDIATOR complex > tail module > component MED16 (1):
bv8_183580_njos

RNA biosynthesis > RNA polymerase II-dependent transcription > transcription co-activation > MEDIATOR complex > tail module > component MED23 (1):
bv6_144490_upqk

Identifier: 15.3.4.4.3
Parent bin: RNA biosynthesis > RNA polymerase II-dependent transcription > transcription co-activation > MEDIATOR complex
Child terms with annotated genes: RNA biosynthesis > RNA polymerase II-dependent transcription > transcription co-activation > MEDIATOR complex > tail module > component MED2/MED29/MED32 (3); RNA biosynthesis > RNA polymerase II-dependent transcription > transcription co-activation > MEDIATOR complex > tail module > component MED3/MED27 (1); RNA biosynthesis > RNA polymerase II-dependent transcription > transcription co-activation > MEDIATOR complex > tail module > component MED5/MED24/MED33 (2); RNA biosynthesis > RNA polymerase II-dependent transcription > transcription co-activation > MEDIATOR complex > tail module > component MED14 (1); RNA biosynthesis > RNA polymerase II-dependent transcription > transcription co-activation > MEDIATOR complex > tail module > component MED15 (1); RNA biosynthesis > RNA polymerase II-dependent transcription > transcription co-activation > MEDIATOR complex > tail module > component MED16 (1); RNA biosynthesis > RNA polymerase II-dependent transcription > transcription co-activation > MEDIATOR complex > tail module > component MED23 (1)
